Organism: Punica granatum
Source: MapMan bin assignment (PLAZA 5.0)

Genes assigned to this bin (3):
- PGR004G2559
- PGR031G0422
- PGR042G3362

MapMan bin: Vesicle trafficking > Golgi-ER retrograde trafficking > protein cargo receptor activities > membrane protein cargo receptor (RER1)
Identifier: 22.2.2.5
Parent bin: Vesicle trafficking > Golgi-ER retrograde trafficking > protein cargo receptor activities
